Inositol phosphate metabolism in Corynebacterium afermentans subsp. lipophilum
Subsystem of 144184.3 (emmamglass/ProbioticsAndWomensHealth), a genome-scale metabolic model of Corynebacterium afermentans subsp. lipophilum. It holds 3 reactions and 3 genes.
The model file names no subsystems; reactions are grouped by the subsystem or pathway that their identifiers have in BiGG, VMH, KEGG or MetaCyc, so a group may be only a fragment of its pathway.
Gene identifiers with a prefix, such as cuv:CUREI_07710, appear to be sequence matches in KEGG and can belong to other species.

- Inositol 1-phosphate + H2O => L-Inositol + Phosphate in the cytosol. 1D-myo-Inositol 1-phosphate phosphohydrolase (EC 3.1.3.25), encoded by cuv:CUREI_07710 or agg:C1N71_13580.
- Inositol 4-phosphate + H2O => Phosphate + L-Inositol in the cytosol. 1D-myo-Inositol 4-phosphate phosphohydrolase (EC 3.1.3.25), encoded by cuv:CUREI_07710 or agg:C1N71_13580.
- Inositol 1,3,4,5-tetrakisphosphate + H2O <=> Ins(1,4,5)P3 + Phosphate in the cytosol. Inositol-1,3,4,5-Tetrakisphosphate 3-Phosphatase (EC 3.1.3.62), encoded by fmo:C4N19_07540.

Genes: cuv:CUREI_07710, agg:C1N71_13580, fmo:C4N19_07540